Organism: Paenibacillus xylanivorans. Proteins placed by automatic annotation (unreviewed entries).

Sub-pathway: glycine from L-serine
Step 1 of 1: glycine hydroxymethyltransferase (EC 2.1.2.1). Genes: glyA (AMS66_22205, A0A0M9BN23)
  (6R)-5,10-methylene-5,6,7,8-tetrahydrofolate + glycine + H2O = (6S)-5,6,7,8-tetrahydrofolate + L-serine [RHEA:15481]

Pathway: glycine biosynthesis (amino-acid biosynthesis) in Paenibacillus xylanivorans.
